Pathway: Protein export - Austrofundulus limnaeus (annual killifish)
KEGG pathway alim03060
Organism: Austrofundulus limnaeus (annual killifish) (Eukaryotes > Animals > Fishes > other Teleostei)
The steps and any description are KEGG's general ones. This genome's genes are matched to them by orthology.
Class: Genetic Information Processing > Folding, sorting and degradation

[Genes]
* get3 (106536091): ATPase ASNA1 [K01551; EC 7.3.2.7, 7.3.-.-]
* srp14 (106519971): signal recognition particle subunit SRP14 [K03104]
* srp19 (106527782): signal recognition particle subunit SRP19 [K03105]
* srp54 (106527296): signal recognition particle 54 kDa protein [K03106; EC 3.6.5.4]
* srp68 (106518767): signal recognition particle subunit SRP68 [K03107]
* srp72 (106528353): signal recognition particle subunit SRP72 [K03108]
* srp9 (106511315): signal recognition particle subunit SRP9 [K03109]
* oxa1l (106526449): mitochondrial inner membrane protein OXA1L [K03217]
* sec61g (106517554): protein transport protein SEC61 subunit gamma and related proteins [K07342]
* sec61b (106527091): protein transport protein SEC61 subunit beta [K09481]
* hspa5 (106518224): 78 kDa glucose-regulated protein [K09490; EC 5.6.1.10]
* sec63 (106520063): translocation protein SEC63 [K09540]
* immp1l (106513177): mitochondrial inner membrane protease subunit 1 isoform X1 [K09647; EC 3.4.21.-]
* immp2l (106532947): mitochondrial inner membrane protease subunit 2 [K09648; EC 3.4.21.-]
* srprb (106533307): signal recognition particle receptor subunit beta [K12272]
* sec62 (106516849): translocation protein SEC62 [K12275]
* spcs1 (106534018): signal peptidase complex subunit 1 [K12946; EC 3.4.-.-]
* spcs2 (106535744): signal peptidase complex subunit 2 [K12947; EC 3.4.-.-]
* spcs3 (106530272): signal peptidase complex subunit 3 [K12948; EC 3.4.-.-]
* sec11a (106531781): signal peptidase complex catalytic subunit SEC11A [K13280; EC 3.4.21.89]
* srpra (106525659): signal recognition particle receptor subunit alpha [K13431]
* sgta (106534748): small glutamine-rich tetratricopeptide repeat-containing protein alpha [K16365]
* get1 (106533597): tail-anchored protein insertion receptor WRB [K22384]
* get4 (106531600): Golgi to ER traffic protein 4 homolog [K23387]
* ubl4a (106528640): ubiquitin-like protein 4A [K23388]
* bag6 (106530726): large proline-rich protein BAG6 isoform X1 [K23390]
* tmem208 (106512956): transmembrane protein 208 [K27164]
